Protein modification > phosphorylation > protein serine/threonine phosphatase superfamily > PPM/PP2C Mn/Mg-dependent phosphatase families > clade I phosphatase
Micromonas commoda, MapMan bin assignment (PLAZA 5.0)

Identifier: 18.4.25.2.9
Parent bin: Protein modification > phosphorylation > protein serine/threonine phosphatase superfamily > PPM/PP2C Mn/Mg-dependent phosphatase families

Genes assigned to this bin (1):
- MCO10G224
